Nucleotide Salvage Pathway in Terriglobus roseus GAS232
Subsystem of EMBL GEMs Terriglobus roseus GAS232, a genome-scale metabolic model of Terriglobus roseus GAS232. It holds 79 reactions and 51 genes.
The model file names no subsystems; reactions are grouped by the subsystem or pathway that their identifiers have in BiGG, VMH, KEGG or MetaCyc, so a group may be only a fragment of its pathway.

1. Adenosine deaminase (ADA), EC 3.5.4.4
   Adenosine + H+ + H2O => Inosine + Ammonium  (cytosol)
   Genes: WP_083345546.1

2. Purine-nucleoside phosphorylase (Inosine) (PUNP5), EC 2.4.2.15
   Inosine + Phosphate <=> Hypoxanthine + Alpha-D-Ribose 1-phosphate  (cytosol)
   Genes: WP_083345594.1

3. Hypoxanthine dehydrogenase (HXAND), EC 1.17.1.4
   H2O + Hypoxanthine + NAD+ => H+ + NADH + Xanthine  (cytosol)
   Genes: WP_083344151.1 or WP_083344154.1

4. Purine-nucleoside phosphorylase (Xanthosine) (PUNP7), EC 2.4.2.1
   Phosphate + Xanthosine <=> Alpha-D-Ribose 1-phosphate + Xanthine  (cytosol)
   Genes: WP_083345594.1

5. Purine-nucleoside phosphorylase (Adenosine) (PUNP1), EC 2.4.2.1
   Adenosine + Phosphate <=> Adenine + Alpha-D-Ribose 1-phosphate  (cytosol)
   Genes: WP_083344461.1 or WP_083345594.1

6. Adenine deaminase (ADD), EC 3.5.4.2
   Adenine + H+ + H2O => Hypoxanthine + Ammonium  (cytosol)
   Genes: WP_083344055.1

7. Hypoxanthine phosphoribosyltransferase (Hypoxanthine) (HXPRT), EC 2.4.2.8
   Hypoxanthine + 5-Phospho-alpha-D-ribose 1-diphosphate => IMP + Diphosphate  (cytosol)
   Genes: WP_083344569.1

8. Purine-nucleoside phosphorylase (Deoxyinosine) (PUNP6), EC 2.4.2.4
   Deoxyinosine + Phosphate <=> 2-Deoxy-D-ribose 1-phosphate + Hypoxanthine  (cytosol)
   Genes: WP_083345594.1

9. Deoxyuridine phosphorylase (DURIPP), EC 2.4.2.4
   Deoxyuridine + Phosphate <=> 2-Deoxy-D-ribose 1-phosphate + Uracil  (cytosol)
   Genes: WP_083343463.1 or WP_083345594.1

10. Purine-nucleoside phosphorylase (Deoxyadenosine) (PUNP2), EC 2.4.2.1
   Deoxyadenosine + Phosphate <=> 2-Deoxy-D-ribose 1-phosphate + Adenine  (cytosol)
   Genes: WP_083345594.1

11. Purine-nucleoside phosphorylase (Deoxyguanosine) (PUNP4), EC 2.4.2.4
   Deoxyguanosine + Phosphate <=> 2-Deoxy-D-ribose 1-phosphate + Guanine  (cytosol)
   Genes: WP_083345594.1

12. Thymidine phosphorylase (TMDPP), EC 2.4.2.4
   Phosphate + Thymidine <=> 2-Deoxy-D-ribose 1-phosphate + Thymine  (cytosol)
   Genes: WP_083343463.1

13. Guanine deaminase (GUAD), EC 3.5.4.3
   Guanine + H+ + H2O => Ammonium + Xanthine  (cytosol)
   Genes: WP_083345529.1

14. Xanthine dehydrogenase (XAND), EC 1.17.1.4
   H2O + NAD+ + Xanthine => H+ + NADH + Urate  (cytosol)
   Genes: WP_083344151.1 or WP_083344154.1

15. Guanine phosphoribosyltransferase (GUAPRT), EC 2.4.2.8
   Guanine + 5-Phospho-alpha-D-ribose 1-diphosphate => GMP + Diphosphate  (cytosol)
   Genes: WP_083344569.1

16. Guanylate kinase (GMP:ATP) (GK1), EC 2.7.4.8
   ATP + GMP <=> ADP + GDP  (cytosol)
   Genes: WP_083344347.1

17. Purine-nucleoside phosphorylase (Guanosine) (PUNP3), EC 2.4.2.15
   Guanosine + Phosphate <=> Guanine + Alpha-D-Ribose 1-phosphate  (cytosol)
   Genes: WP_083345594.1

18. Pyrimidine-nucleoside phosphorylase (uracil) (PYNP2r), EC 2.4.2.3
   Phosphate + Uridine <=> Alpha-D-Ribose 1-phosphate + Uracil  (cytosol)
   Genes: WP_083343463.1

19. Uracil phosphoribosyltransferase (UPPRT), EC 2.4.2.9
   5-Phospho-alpha-D-ribose 1-diphosphate + Uracil => Diphosphate + UMP  (cytosol)
   Genes: WP_083347130.1

20. UMP kinase (UMPK), EC 2.7.4.4
   ATP + UMP <=> ADP + UDP  (cytosol)
   Genes: WP_083343423.1 or WP_083343951.1 or WP_083345640.1

21. Adenine phosphoribosyltransferase (ADPT), EC 2.4.2.8
   Adenine + 5-Phospho-alpha-D-ribose 1-diphosphate => AMP + Diphosphate  (cytosol)
   Genes: WP_083347154.1

22. Adenylate kinase (ADK1), EC 2.7.4.3
   AMP + ATP <=> 2 ADP  (cytosol)
   Genes: WP_083343538.1

23. Adentylate kinase (GTP) (ADK3), EC 2.7.4.4
   AMP + GTP <=> ADP + GDP  (cytosol)
   Genes: WP_083343538.1

24. Adenylate cyclase (ADNCYC), EC 4.6.1.1
   ATP => CAMP + Diphosphate  (cytosol)

25. 3',5'-cyclic-nucleotide phosphodiesterase (PDE1), EC 3.1.4.53
   CAMP + H2O => AMP + H+  (cytosol)
   Genes: WP_083343517.1

26. Adenosine kinase (ADNK1), EC 2.7.1.74
   Adenosine + ATP => ADP + AMP + H+  (cytosol)
   Genes: WP_083343538.1 or WP_083345568.1

27. Ap4A synthetase (AP4AS), EC 2.7.7
   2 ATP + H+ => P1,P4-Bis(5'-adenosyl) tetraphosphate + Diphosphate  (cytosol)
   Genes: WP_083346961.1

28. Ap4A hydrolase (AP4AH), EC 3.6.1.41
   P1,P4-Bis(5'-adenosyl) tetraphosphate + H2O => 2 ADP + 2 H+  (cytosol)

29. ATP amine hydrolysis (spontaneous) (ATPHs), EC 3.5.4.18
   ATP + H+ + H2O => ITP + Ammonium  (cytosol)
   Genes: none (spontaneous)

30. Adentylate kinase (ITP) (ADK4)
   AMP + ITP <=> ADP + IDP  (cytosol)
   Genes: WP_083343538.1

31. Nucleoside triphosphate pyrophosphorylase (itp) (NTPP9), EC 3.6.1.8
   H2O + ITP => H+ + IMP + Diphosphate  (cytosol)
   Genes: WP_083344115.1

32. Cytosine deaminase (CSND), EC 3.5.4.1
   Cytosine + H+ + H2O => Ammonium + Uracil  (cytosol)
   Genes: WP_083344481.1

33. Cytidine deaminase (CYTD), EC 3.5.4.5
   Cytidine + H+ + H2O => Ammonium + Uridine  (cytosol)
   Genes: WP_083343464.1

34. Uridine kinase  ATPUridine (URIK1), EC 2.7.1.48
   ATP + Uridine => ADP + H+ + UMP  (cytosol)
   Genes: WP_083345595.1

35. Uridine kinase (GTP:Uridine) (URIK2), EC 2.7.1.48
   GTP + Uridine => GDP + H+ + UMP  (cytosol)
   Genes: WP_083345595.1

36. ATP:cytidine 5'-phosphotransferase (CYTDK1), EC 2.7.1.48
   ATP + Cytidine => ADP + CMP + H+  (cytosol)
   Genes: WP_083345595.1

37. Cytidine kinase (GTP) (CYTDK2), EC 2.7.1.48
   Cytidine + GTP => CMP + GDP + H+  (cytosol)
   Genes: WP_083345595.1

38. Cytidylate kinase (CMP) (CYTK1), EC 2.7.4.25
   ATP + CMP <=> ADP + CDP  (cytosol)
   Genes: WP_083343423.1 or WP_083343951.1

39. Nucleoside-diphosphate kinase (ATP:CDP) (NDPK3), EC 2.7.4.6
   ATP + CDP <=> ADP + CTP  (cytosol)
   Genes: WP_047497502.1 or WP_083343538.1

40. Nucleoside triphosphate pyrophosphorylase (ctp) (NTPP4), EC 3.6.1.8
   CTP + H2O => CMP + H+ + Diphosphate  (cytosol)
   Genes: WP_083344331.1 or WP_083344556.1

41. Ribonucleoside triphosphate reductase  CTP (RNTR3), EC 1.17.4.2
   CTP + Reduced thioredoxin => DCTP + H2O + Oxidized thioredoxin  (cytosol)
   Genes: WP_083346767.1

42. DCTP deaminase (DCTPD), EC 3.5.4.13
   DCTP + H+ + H2O => DUTP + Ammonium  (cytosol)
   Genes: WP_083344352.1

43. DUTP diphosphatase (DUTPDP), EC 3.6.1.23
   DUTP + H2O => DUMP + H+ + Diphosphate  (cytosol)
   Genes: WP_083344556.1 or WP_083345844.1

44. Uridylate kinase (dUMP) (URIDK2r), EC 2.7.4.9
   ATP + DUMP <=> ADP + DUDP  (cytosol)
   Genes: WP_083343423.1

45. Nucleoside-diphosphate kinase (ATP:dUDP) (NDPK6), EC 2.7.4.6
   ATP + DUDP <=> ADP + DUTP  (cytosol)
   Genes: WP_047497502.1 or WP_083343538.1

46. Nucleoside-diphosphate kinase (ATP:dCDP) (NDPK7), EC 2.7.4.6
   ATP + DCDP <=> ADP + DCTP  (cytosol)
   Genes: WP_047497502.1 or WP_083343538.1

47. Nucleoside triphosphate pyrophosphorylase (dctp) (NTPP3), EC 3.6.1.65
   DCTP + H2O => DCMP + H+ + Diphosphate  (cytosol)
   Genes: WP_083344331.1 or WP_083344556.1

48. Cytidylate kinase (dCMP) (CYTK2), EC 2.7.4.25
   ATP + DCMP <=> ADP + DCDP  (cytosol)
   Genes: WP_083343423.1

49. Ribonucleoside-diphosphate reductase (CDP) (RNDR3), EC 1.17.4.1
   CDP + Reduced thioredoxin => DCDP + H2O + Oxidized thioredoxin  (cytosol)
   Genes: WP_083344427.1 or WP_083346767.1 or (WP_083345022.1 and WP_083345023.1)

50. Deoxyadenosine deaminase (DADA), EC 3.5.4.4
   Deoxyadenosine + H+ + H2O => Deoxyinosine + Ammonium  (cytosol)
   Genes: WP_083345546.1

51. Deoxycytidine deaminase (DCYTD), EC 3.5.4.5
   Deoxycytidine + H+ + H2O => Deoxyuridine + Ammonium  (cytosol)
   Genes: WP_083343464.1

52. Deoxyuridine kinase (ATP:Deoxyuridine) (DURIK1), EC 2.7.1.21
   ATP + Deoxyuridine => ADP + DUMP + H+  (cytosol)
   Genes: WP_083345746.1

53. Diguanylate cyclase (DGUNC)
   2 GTP => 2 Diphosphate + Cyclic diguanosine monophosphate  (cytosol)
   Genes: WP_083343767.1 or WP_083343905.1 or WP_083344223.1 or WP_083344467.1 or WP_083345163.1 or WP_083345398.1 or WP_083345850.1 or WP_083345951.1 or WP_083345952.1 or WP_083346155.1 or WP_083346210.1 or WP_083346243.1 or WP_083346799.1 or WP_083347031.1

54. GTP amine hydrolysis (spontaneous) (GTPHs)
   GTP + H+ + H2O => Ammonium + XTP  (cytosol)
   Genes: none (spontaneous)

55. Nucleoside triphosphate pyrophosphorylase (xtp) (NTPP11), EC 3.6.1.66
   H2O + XTP => H+ + Diphosphate + Xanthosine 5'-phosphate  (cytosol)
   Genes: WP_083344115.1

56. Linear diguanylate phosphodiesterase (LDGUNPD)
   H2O + 5-Phosphoguanylyl(3->5)guanosine => 2 GMP + H+  (cytosol)

57. Nucleoside-diphosphate kinase (ATP:GDP) (NDPK1), EC 2.7.4.6
   ATP + GDP <=> ADP + GTP  (cytosol)
   Genes: WP_047497502.1 or WP_083343538.1

58. Nucleoside-diphosphate kinase (ATP:UDP) (NDPK2), EC 2.7.4.6
   ATP + UDP <=> ADP + UTP  (cytosol)
   Genes: WP_047497502.1 or WP_083343538.1

59. Nucleoside triphosphate pyrophosphorylase (utp) (NTPP8), EC 3.6.1.8
   H2O + UTP => H+ + Diphosphate + UMP  (cytosol)
   Genes: WP_083344556.1

60. Ribonucleoside triphosphate reductase  UTP (RNTR4), EC 1.17.4.2
   Reduced thioredoxin + UTP => DUTP + H2O + Oxidized thioredoxin  (cytosol)
   Genes: WP_083346767.1

61. Nicotinate-nucleotide adenylyltransferase (NNATr), EC 2.7.7.18
   ATP + H+ + Nicotinate D-ribonucleotide <=> Deamino-NAD+ + Diphosphate  (cytosol)
   Genes: WP_083346139.1

62. Nucleoside triphosphate pyrophosphorylase (gtp) (NTPP2), EC 3.6.1.8
   GTP + H2O => GMP + H+ + Diphosphate  (cytosol)
   Genes: WP_083344331.1 or WP_083344556.1

63. Nucleoside triphosphate pyrophosphorylase (atp) (NTPP6), EC 3.6.1.8
   ATP + H2O => AMP + H+ + Diphosphate  (cytosol)
   Genes: WP_083344556.1

64. Ribonucleoside-diphosphate reductase (ADP) (RNDR1), EC 1.17.4.1
   ADP + Reduced thioredoxin => DADP + H2O + Oxidized thioredoxin  (cytosol)
   Genes: WP_083344427.1 or WP_083346767.1 or (WP_083345022.1 and WP_083345023.1)

65. Deoxyadenylate kinase (DADK), EC 2.7.4.3
   ATP + DAMP <=> ADP + DADP  (cytosol)
   Genes: WP_083343538.1 or WP_083346760.1

66. Nucleoside-diphosphate kinase (ATP:dADP) (NDPK8), EC 2.7.4.6
   ATP + DADP <=> ADP + DATP  (cytosol)
   Genes: WP_047497502.1 or WP_083343538.1

67. Nucleoside triphosphate pyrophosphorylase (datp) (NTPP5), EC 3.6.1.19
   DATP + H2O => DAMP + H+ + Diphosphate  (cytosol)
   Genes: WP_083344556.1

68. Ribonucleoside-diphosphate reductase (GDP) (RNDR2), EC 1.17.4.1
   GDP + Reduced thioredoxin => DGDP + H2O + Oxidized thioredoxin  (cytosol)
   Genes: WP_083344427.1 or WP_083346767.1 or (WP_083345022.1 and WP_083345023.1)

69. Deoxyguanylate kinase (dGMP:ATP) (DGK1), EC 2.7.4.8
   ATP + DGMP <=> ADP + DGDP  (cytosol)
   Genes: WP_083344347.1

70. Nucleoside-diphosphate kinase (ATP:dGDP) (NDPK5), EC 2.7.4.6
   ATP + DGDP <=> ADP + DGTP  (cytosol)
   Genes: WP_047497502.1 or WP_083343538.1

71. Nucleoside triphosphate pyrophosphorylase (dgtp) (NTPP1), EC 3.6.1.19
   DGTP + H2O => DGMP + H+ + Diphosphate  (cytosol)
   Genes: WP_083344331.1 or WP_083344556.1

72. Nucleoside triphosphate tripolyhydrolase (NTPTP1), EC 3.1.5.1
   DGTP + H2O => Deoxyguanosine + Inorganic triphosphate  (cytosol)
   Genes: WP_083345767.1

73. Ribonucleoside-diphosphate reductase (UDP) (RNDR4), EC 1.17.4.1
   Reduced thioredoxin + UDP => DUDP + H2O + Oxidized thioredoxin  (cytosol)
   Genes: WP_083344427.1 or WP_083346767.1 or (WP_083345022.1 and WP_083345023.1)

74. Ribonucleoside triphosphate reductase  ATP (RNTR1), EC 1.17.4.2
   ATP + Reduced thioredoxin => DATP + H2O + Oxidized thioredoxin  (cytosol)
   Genes: WP_083346767.1

75. Ribonucleoside triphosphate reductase  GTP (RNTR2), EC 1.17.4.2
   GTP + Reduced thioredoxin => DGTP + H2O + Oxidized thioredoxin  (cytosol)
   Genes: WP_083346767.1

76. Thymidine kinase (ATP:thymidine) (TMDK1), EC 2.7.1.21
   ATP + Thymidine => ADP + DTMP + H+  (cytosol)
   Genes: WP_083345746.1

77. DTMP kinase (DTMPK), EC 2.7.4.9
   ATP + DTMP <=> ADP + DTDP  (cytosol)
   Genes: WP_083344722.1

78. Nucleoside-diphosphate kinase (ATP:dTDP) (NDPK4), EC 2.7.4.6
   ATP + DTDP <=> ADP + DTTP  (cytosol)
   Genes: WP_047497502.1 or WP_083343538.1

79. Nucleoside triphosphate pyrophosphorylase (dttp) (NTPP7), EC 3.6.1.19
   DTTP + H2O => DTMP + H+ + Diphosphate  (cytosol)
   Genes: WP_083344556.1